Organism: Acinetobacter apis. Proteins placed by automatic annotation (unreviewed entries).

Member: glycine hydroxymethyltransferase (EC 2.1.2.1). Genes: glyA (SAMN05444584_0944, A0A217EEV8)
  (6R)-5,10-methylene-5,6,7,8-tetrahydrofolate + glycine + H2O = (6S)-5,6,7,8-tetrahydrofolate + L-serine [RHEA:15481]
Member: methenyltetrahydrofolate cyclohydrolase (EC 3.5.4.9); methylenetetrahydrofolate dehydrogenase (NADP(+)) (EC 1.5.1.5). Genes: folD (SAMN05444584_0241, A0A217ECW7)
  (6R)-5,10-methenyltetrahydrofolate + H2O = (6R)-10-formyltetrahydrofolate + H(+) [RHEA:23700]
  (6R)-5,10-methylene-5,6,7,8-tetrahydrofolate + NADP(+) = (6R)-5,10-methenyltetrahydrofolate + NADPH [RHEA:22812]

Pathway: tetrahydrofolate interconversion (one-carbon metabolism) in Acinetobacter apis.
